Glycogen biosynthesis in Sediminispirochaeta smaragdinae DSM 11293

Class: Glycan biosynthesis. Proteins placed by automatic annotation (unreviewed entries).

Member: starch synthase (EC 2.4.1.21). Genes: glgA (Spirs_2616, E1R4I5)
  [(1->4)-alpha-D-glucosyl](n) + ADP-alpha-D-glucose = [(1->4)-alpha-D-glucosyl](n+1) + ADP + H(+) [RHEA:18189]
